L-proline biosynthesis in Draconibacterium sediminis

Class: Amino-acid biosynthesis. Proteins placed by automatic annotation (unreviewed entries).

Sub-pathway: L-glutamate 5-semialdehyde from L-glutamate
Step 1 of 2: glutamate 5-kinase (EC 2.7.2.11). Genes: proB (LH29_03925, A0A0D8JFK7)
  L-glutamate + ATP = L-glutamyl 5-phosphate + ADP [RHEA:14877]
Step 2 of 2: glutamate-5-semialdehyde dehydrogenase (EC 1.2.1.41). Genes: proA (LH29_03920, A0A0D8JCG0)
  L-glutamate 5-semialdehyde + phosphate + NADP(+) = L-glutamyl 5-phosphate + NADPH + H(+) [RHEA:19541]

Sub-pathway: L-proline from L-glutamate 5-semialdehyde
Step 1 of 1: pyrroline-5-carboxylate reductase (EC 1.5.1.2). Genes: proC (LH29_03930, A0A0D8JD32)
  L-proline + NAD(+) = (S)-1-pyrroline-5-carboxylate + NADH + 2 H(+) [RHEA:14105]
  L-proline + NADP(+) = (S)-1-pyrroline-5-carboxylate + NADPH + 2 H(+) [RHEA:14109]

Not placed at a step:
Other members. Genes: rocD (LH29_13850, A0A0D8J8K9)
